Glycolate biosynthesis in Sandaracinobacter neustonicus

Class: Organic acid metabolism. Proteins placed by automatic annotation (unreviewed entries).

Sub-pathway: glycolate from 2-phosphoglycolate
Step 1 of 1: phosphoglycolate phosphatase (EC 3.1.3.18). Genes: FJQ54_02625 (A0A501XTH4)
  2-phosphoglycolate + H2O = glycolate + phosphate [RHEA:14369]
